N-acetylmuramate degradation in Dokdonia donghaensis DSW-1

Class: Amino-sugar metabolism. Proteins placed by automatic annotation (unreviewed entries).

Member: N-acetylmuramic acid 6-phosphate etherase (EC 4.2.1.126). Genes: murQ (NV36_11360, A0A0A2GVZ8)
  N-acetyl-D-muramate 6-phosphate + H2O = N-acetyl-D-glucosamine 6-phosphate + (R)-lactate [RHEA:26410]
